MapMan bin: Solute transport > carrier-mediated transport > VIT family
Species: Galdieria sulphuraria
Database: MapMan bin assignment (Mercator4 X4, Ensembl Plants 39)
Identifier: 24.2.12
Parent bin: Solute transport > carrier-mediated transport
Child terms with annotated genes: Solute transport > carrier-mediated transport > VIT family > metal cation transporter (VIT-type) (1)

Solute transport > carrier-mediated transport > VIT family > metal cation transporter (VIT-type) (1):
Gasu_31720
